# Amino acid metabolism > biosynthesis > glutamate family > glutamate-derived amino acids > arginine > carbamoyl phosphate synthetase heterodimer > small subunit

Organism: Eragrostis curvula
Source: MapMan bin assignment (PLAZA 5.0)

Genes assigned to this bin (1):
- EJB05_19700

Identifier: 4.1.1.1.2.1.2
Parent bin: Amino acid metabolism > biosynthesis > glutamate family > glutamate-derived amino acids > arginine > carbamoyl phosphate synthetase heterodimer
